Organism: Caballeronia arationis. Proteins placed by automatic annotation (unreviewed entries).

Sub-pathway: acetoacetate from (S)-3-hydroxy-3-methylglutaryl-CoA
Step 1 of 1: hydroxymethylglutaryl-CoA lyase (EC 4.1.3.4). Genes: SAMN05446927_6283 (A0A7Z7IBP1)
  (3S)-3-hydroxy-3-methylglutaryl-CoA = acetoacetate + acetyl-CoA [RHEA:24404]

Pathway: (S)-3-hydroxy-3-methylglutaryl-CoA degradation (metabolic intermediate metabolism) in Caballeronia arationis.
